L-cysteine biosynthesis in Anaerococcus porci

Class: Amino-acid biosynthesis. Proteins placed by automatic annotation (unreviewed entries).

Sub-pathway: L-cysteine from L-serine
Step 1 of 2: serine O-acetyltransferase (EC 2.3.1.30). Genes: FYJ26_00495 (A0A6N7VSY1)
  L-serine + acetyl-CoA = O-acetyl-L-serine + CoA [RHEA:24560]
Step 2 of 2: cysteine synthase (EC 2.5.1.47). Genes: cysK (FYJ26_00500, A0A6N7VBW8)
  O-acetyl-L-serine + hydrogen sulfide = L-cysteine + acetate [RHEA:14829]
